UDP-alpha-D-xylose biosynthesis in Rufibacter hautae

Class: Nucleotide-sugar biosynthesis. Proteins placed by automatic annotation (unreviewed entries).

Other members. Genes: FOA19_19515 (A0A5B6T8R6), FOA19_19530 (A0A5B6T8U2)
